Organism: Marchantia polymorpha
Source: MapMan bin assignment (PLAZA 5.0)

Genes assigned to this bin (1):
- Mapoly0049s0087

MapMan bin: Solute transport > carrier-mediated transport > plastidial iron permease (PIC1)
Identifier: 24.2.24
Parent bin: Solute transport > carrier-mediated transport
